Metabolism of xenobiotics by cytochrome P450 - Zerene cesonia (dogface butterfly)
KEGG pathway zce00980
Organism: Zerene cesonia (dogface butterfly) (Eukaryotes > Animals > Insects > Lepidoptera)
Projected from a reference pathway through KEGG orthologs, so not all of it need apply to this organism.
Class: Metabolism > Xenobiotics biodegradation and metabolism

[Reactions]
* (1R,2S)-Naphthalene 1,2-oxide => (1R)-Hydroxy-(2R)-glutathionyl-1,2-dihydronaphthalene. (1R,2S)-Naphthalene 1,2-oxide + Glutathione <=> (1R)-Hydroxy-(2R)-glutathionyl-1,2-dihydronaphthalene (R07002, EC 2.5.1.18). Catalysed by glutathione S-transferase: 119828334, 119828972, 119829892, 119829893, 119829894, 119831661, 119831784, GSTd2 (119835996), GSTd1 (119838619), GSTt1 (119838731), GSTo3 (119839062), gfzf (119839518), GSTe6 (119839539), GSTo2 (119840698), 119840898, 119840913; prostaglandin-H2 D-isomerase / glutathione transferase: 119837845, 119839917, 119839918, 119839981.
* 1,2-Dihydronaphthalene-1,2-diol => Naphthalene-1,2-diol. 1,2-Dihydronaphthalene-1,2-diol + NADP+ <=> Naphthalene-1,2-diol + NADPH + H+ (R07015, EC 1.3.1.20). Catalysed by dihydrodiol dehydrogenase / D-xylose 1-dehydrogenase (NADP): 119829552, 119829704.
* (1S,2R)-Naphthalene 1,2-oxide => (1R)-Glutathionyl-(2R)-hydroxy-1,2-dihydronaphthalene. (1S,2R)-Naphthalene 1,2-oxide + Glutathione <=> (1R)-Glutathionyl-(2R)-hydroxy-1,2-dihydronaphthalene (R07003, EC 2.5.1.18). Catalysed by glutathione S-transferase: 119828334, 119828972, 119829892, 119829893, 119829894, 119831661, 119831784, GSTd2, GSTd1, GSTt1, GSTo3, gfzf, GSTe6, GSTo2, 119840898, 119840913; prostaglandin-H2 D-isomerase / glutathione transferase: 119837845, 119839917, 119839918, 119839981.
* (1S,2R)-Naphthalene 1,2-oxide => (1S)-Hydroxy-(2S)-glutathionyl-1,2-dihydronaphthalene. (1S,2R)-Naphthalene 1,2-oxide + Glutathione <=> (1S)-Hydroxy-(2S)-glutathionyl-1,2-dihydronaphthalene (R07004, EC 2.5.1.18). Catalysed by glutathione S-transferase: 119828334, 119828972, 119829892, 119829893, 119829894, 119831661, 119831784, GSTd2, GSTd1, GSTt1, GSTo3, gfzf, GSTe6, GSTo2, 119840898, 119840913; prostaglandin-H2 D-isomerase / glutathione transferase: 119837845, 119839917, 119839918, 119839981.
* 1-Nitronaphthalene-7,8-oxide => 1-Nitro-7-hydroxy-8-glutathionyl-7,8-dihydronaphthalene. 1-Nitronaphthalene-7,8-oxide + Glutathione <=> 1-Nitro-7-hydroxy-8-glutathionyl-7,8-dihydronaphthalene (R07023, EC 2.5.1.18). Catalysed by glutathione S-transferase: 119828334, 119828972, 119829892, 119829893, 119829894, 119831661, 119831784, GSTd2, GSTd1, GSTt1, GSTo3, gfzf, GSTe6, GSTo2, 119840898, 119840913; prostaglandin-H2 D-isomerase / glutathione transferase: 119837845, 119839917, 119839918, 119839981.
* 1-Nitronaphthalene-7,8-oxide => 1-Nitro-7-glutathionyl-8-hydroxy-7,8-dihydronaphthalene. 1-Nitronaphthalene-7,8-oxide + Glutathione <=> 1-Nitro-7-glutathionyl-8-hydroxy-7,8-dihydronaphthalene (R07024, EC 2.5.1.18). Catalysed by glutathione S-transferase: 119828334, 119828972, 119829892, 119829893, 119829894, 119831661, 119831784, GSTd2, GSTd1, GSTt1, GSTo3, gfzf, GSTe6, GSTo2, 119840898, 119840913; prostaglandin-H2 D-isomerase / glutathione transferase: 119837845, 119839917, 119839918, 119839981.
* 1-Nitronaphthalene-5,6-oxide => 1-Nitro-5-hydroxy-6-glutathionyl-5,6-dihydronaphthalene. 1-Nitronaphthalene-5,6-oxide + Glutathione <=> 1-Nitro-5-hydroxy-6-glutathionyl-5,6-dihydronaphthalene (R07025, EC 2.5.1.18). Catalysed by glutathione S-transferase: 119828334, 119828972, 119829892, 119829893, 119829894, 119831661, 119831784, GSTd2, GSTd1, GSTt1, GSTo3, gfzf, GSTe6, GSTo2, 119840898, 119840913; prostaglandin-H2 D-isomerase / glutathione transferase: 119837845, 119839917, 119839918, 119839981.
* 1-Nitronaphthalene-5,6-oxide => 1-Nitro-5-glutathionyl-6-hydroxy-5,6-dihydronaphthalene. 1-Nitronaphthalene-5,6-oxide + Glutathione <=> 1-Nitro-5-glutathionyl-6-hydroxy-5,6-dihydronaphthalene (R07026, EC 2.5.1.18). Catalysed by glutathione S-transferase: 119828334, 119828972, 119829892, 119829893, 119829894, 119831661, 119831784, GSTd2, GSTd1, GSTt1, GSTo3, gfzf, GSTe6, GSTo2, 119840898, 119840913; prostaglandin-H2 D-isomerase / glutathione transferase: 119837845, 119839917, 119839918, 119839981.
* Bromobenzene-3,4-oxide => 3,4-Dihydro-3-hydroxy-4-S-glutathionyl bromobenzene. Bromobenzene-3,4-oxide + Glutathione <=> 3,4-Dihydro-3-hydroxy-4-S-glutathionyl bromobenzene (R07069, EC 2.5.1.18). Catalysed by glutathione S-transferase: 119828334, 119828972, 119829892, 119829893, 119829894, 119831661, 119831784, GSTd2, GSTd1, GSTt1, GSTo3, gfzf, GSTe6, GSTo2, 119840898, 119840913; prostaglandin-H2 D-isomerase / glutathione transferase: 119837845, 119839917, 119839918, 119839981.
* Bromobenzene-2,3-oxide => 2,3-Dihydro-2-S-glutathionyl-3-hydroxy bromobenzene. Bromobenzene-2,3-oxide + Glutathione <=> 2,3-Dihydro-2-S-glutathionyl-3-hydroxy bromobenzene (R07070, EC 2.5.1.18). Catalysed by glutathione S-transferase: 119828334, 119828972, 119829892, 119829893, 119829894, 119831661, 119831784, GSTd2, GSTd1, GSTt1, GSTo3, gfzf, GSTe6, GSTo2, 119840898, 119840913; prostaglandin-H2 D-isomerase / glutathione transferase: 119837845, 119839917, 119839918, 119839981.
* Benzo[a]pyrene-7,8-dihydrodiol => 7,8-Dihydro-7-hydroxy-8-S-glutathionyl-benzo[a]pyrene. Benzo[a]pyrene-7,8-dihydrodiol + Glutathione <=> 7,8-Dihydro-7-hydroxy-8-S-glutathionyl-benzo[a]pyrene + H2O (R07084, EC 2.5.1.18). Catalysed by glutathione S-transferase: 119828334, 119828972, 119829892, 119829893, 119829894, 119831661, 119831784, GSTd2, GSTd1, GSTt1, GSTo3, gfzf, GSTe6, GSTo2, 119840898, 119840913; prostaglandin-H2 D-isomerase / glutathione transferase: 119837845, 119839917, 119839918, 119839981.
* Benzo[a]pyrene-4,5-oxide => 4,5-Dihydro-4-hydroxy-5-S-glutathionyl-benzo[a]pyrene. Benzo[a]pyrene-4,5-oxide + Glutathione <=> 4,5-Dihydro-4-hydroxy-5-S-glutathionyl-benzo[a]pyrene (R07083, EC 2.5.1.18). Catalysed by glutathione S-transferase: 119828334, 119828972, 119829892, 119829893, 119829894, 119831661, 119831784, GSTd2, GSTd1, GSTt1, GSTo3, gfzf, GSTe6, GSTo2, 119840898, 119840913; prostaglandin-H2 D-isomerase / glutathione transferase: 119837845, 119839917, 119839918, 119839981.
* 2,2-Dichloroacetaldehyde => S-(2,2-Dichloro-1-hydroxy)ethyl glutathione. 2,2-Dichloroacetaldehyde + Glutathione <=> S-(2,2-Dichloro-1-hydroxy)ethyl glutathione (R07091, EC 2.5.1.18). Catalysed by glutathione S-transferase: 119828334, 119828972, 119829892, 119829893, 119829894, 119831661, 119831784, GSTd2, GSTd1, GSTt1, GSTo3, gfzf, GSTe6, GSTo2, 119840898, 119840913; prostaglandin-H2 D-isomerase / glutathione transferase: 119837845, 119839917, 119839918, 119839981.
* 1,1-Dichloroethylene epoxide => 2-(S-Glutathionyl)acetyl chloride. 1,1-Dichloroethylene epoxide + Glutathione <=> 2-(S-Glutathionyl)acetyl chloride + Hydrochloric acid (R07092, EC 2.5.1.18). Catalysed by glutathione S-transferase: 119828334, 119828972, 119829892, 119829893, 119829894, 119831661, 119831784, GSTd2, GSTd1, GSTt1, GSTo3, gfzf, GSTe6, GSTo2, 119840898, 119840913; prostaglandin-H2 D-isomerase / glutathione transferase: 119837845, 119839917, 119839918, 119839981.
* 2-(S-Glutathionyl)acetyl chloride => 2-(S-Glutathionyl)acetyl glutathione. 2-(S-Glutathionyl)acetyl chloride + Glutathione <=> 2-(S-Glutathionyl)acetyl glutathione + Hydrochloric acid (R07094, EC 2.5.1.18). Catalysed by glutathione S-transferase: 119828334, 119828972, 119829892, 119829893, 119829894, 119831661, 119831784, GSTd2, GSTd1, GSTt1, GSTo3, gfzf, GSTe6, GSTo2, 119840898, 119840913; prostaglandin-H2 D-isomerase / glutathione transferase: 119837845, 119839917, 119839918, 119839981.
* Chloroacetyl chloride => S-(2-Chloroacetyl)glutathione. Chloroacetyl chloride + Glutathione <=> S-(2-Chloroacetyl)glutathione + Hydrochloric acid (R07093, EC 2.5.1.18). Catalysed by glutathione S-transferase: 119828334, 119828972, 119829892, 119829893, 119829894, 119831661, 119831784, GSTd2, GSTd1, GSTt1, GSTo3, gfzf, GSTe6, GSTo2, 119840898, 119840913; prostaglandin-H2 D-isomerase / glutathione transferase: 119837845, 119839917, 119839918, 119839981.
* Chloral hydrate => Trichloroacetate. Chloral hydrate + NAD+ <=> Trichloroacetate + NADH + H+ (R07104, EC 1.2.1.5). Catalysed by aldehyde dehydrogenase (NAD(P)+): Aldh-III (119832101).
* Chloral hydrate => Trichloroethanol. Chloral hydrate + NADH + H+ <=> Trichloroethanol + NAD+ + H2O (R07105, EC 1.1.1.1). Catalysed by S-(hydroxymethyl)glutathione dehydrogenase / alcohol dehydrogenase: Fdh (119840681).
* Trichloroethanol <=> Trichloroethanol glucuronide. Trichloroethanol + UDP-glucuronate <=> Trichloroethanol glucuronide + UDP (R07106, EC 2.4.1.17). Catalysed by glucuronosyltransferase: Ugt2 (119828626), UGT47A1 (119828671), 119828961, 119829173, 119829190, 119830807, 119830928, 119830977, 119831214, UGT44A1 (119833130), 119833131, UGT42A1 (119833132), 119833133, 119834219, UGT46A2 (119834407), 119835263, 119836590, 119836591, 119836592, 119836596, 119836597, 119836598, 119836599, 119836601, 119836602, 119836603, 119836606, 119836607, 119836608, 119836609, 119836612, 119836613, 119836614, 119836615, 119836616, 119836660, 119836661, 119836662, 119836663, 119836820, 119838886, 119838887, 119838888, 119838889, 119838974.
* Trichloroethene => S-(1,2-Dichlorovinyl)glutathione. Trichloroethene + Glutathione <=> S-(1,2-Dichlorovinyl)glutathione + Hydrochloric acid (R07100, EC 2.5.1.18). Catalysed by glutathione S-transferase: 119828334, 119828972, 119829892, 119829893, 119829894, 119831661, 119831784, GSTd2, GSTd1, GSTt1, GSTo3, gfzf, GSTe6, GSTo2, 119840898, 119840913; prostaglandin-H2 D-isomerase / glutathione transferase: 119837845, 119839917, 119839918, 119839981.
* 2-Bromoacetaldehyde => S-(Formylmethyl)glutathione. 2-Bromoacetaldehyde + Glutathione <=> S-(Formylmethyl)glutathione + Hydrobromic acid (R07116, EC 2.5.1.18). Catalysed by glutathione S-transferase: 119828334, 119828972, 119829892, 119829893, 119829894, 119831661, 119831784, GSTd2, GSTd1, GSTt1, GSTo3, gfzf, GSTe6, GSTo2, 119840898, 119840913; prostaglandin-H2 D-isomerase / glutathione transferase: 119837845, 119839917, 119839918, 119839981.
* 1,2-Dibromoethane => Glutathione episulfonium ion. 1,2-Dibromoethane + Glutathione + H+ <=> Glutathione episulfonium ion + 2 Hydrobromic acid (R07113, EC 2.5.1.18). Catalysed by glutathione S-transferase: 119828334, 119828972, 119829892, 119829893, 119829894, 119831661, 119831784, GSTd2, GSTd1, GSTt1, GSTo3, gfzf, GSTe6, GSTo2, 119840898, 119840913; prostaglandin-H2 D-isomerase / glutathione transferase: 119837845, 119839917, 119839918, 119839981.
* Aflatoxin B1-exo-8,9-epoxide => Aflatoxin B1exo-8,9-epoxide-GSH. Aflatoxin B1-exo-8,9-epoxide + Glutathione <=> Aflatoxin B1exo-8,9-epoxide-GSH (R09409, EC 2.5.1.18). Catalysed by glutathione S-transferase: 119828334, 119828972, 119829892, 119829893, 119829894, 119831661, 119831784, GSTd2, GSTd1, GSTt1, GSTo3, gfzf, GSTe6, GSTo2, 119840898, 119840913; prostaglandin-H2 D-isomerase / glutathione transferase: 119837845, 119839917, 119839918, 119839981.
* 4-(N-Nitrosomethylamino)-1-(3-pyridyl)-1-butanone => 4-(Methylnitrosamino)-1-(3-pyridyl)-1-butanol. 4-(N-Nitrosomethylamino)-1-(3-pyridyl)-1-butanone + NADPH + H+ <=> 4-(Methylnitrosamino)-1-(3-pyridyl)-1-butanol + NADP+ (R09420, EC 1.1.1.184). Catalysed by carbonyl reductase 1: 119831361, 119836954, 119837664, 119839804, 119839805, 119839806, 119839807, 119840658.
* Links 4-(Methylnitrosamino)-1-(3-pyridyl)-1-butanol and 4-(Methylnitrosamino)-1-(3-pyridyl)-1-butanol glucuronide. 4-(Methylnitrosamino)-1-(3-pyridyl)-1-butanol + UDP-glucuronate <=> 4-(Methylnitrosamino)-1-(3-pyridyl)-1-butanol glucuronide + UDP (R09426, EC 2.4.1.17). Catalysed by glucuronosyltransferase: Ugt2, UGT47A1, 119828961, 119829173, 119829190, 119830807, 119830928, 119830977, 119831214, UGT44A1, 119833131, UGT42A1, 119833133, 119834219, UGT46A2, 119835263, 119836590, 119836591, 119836592, 119836596, 119836597, 119836598, 119836599, 119836601, 119836602, 119836603, 119836606, 119836607, 119836608, 119836609, 119836612, 119836613, 119836614, 119836615, 119836616, 119836660, 119836661, 119836662, 119836663, 119836820, 119838886, 119838887, 119838888, 119838889, 119838974.
* Links 4-(Methylnitrosamino)-1-(3-pyridyl)-1-butanol and NNAL-N-glucuronide. 4-(Methylnitrosamino)-1-(3-pyridyl)-1-butanol + UDP-glucuronate <=> NNAL-N-glucuronide + UDP (R09427, EC 2.4.1.17). Catalysed by glucuronosyltransferase: Ugt2, UGT47A1, 119828961, 119829173, 119829190, 119830807, 119830928, 119830977, 119831214, UGT44A1, 119833131, UGT42A1, 119833133, 119834219, UGT46A2, 119835263, 119836590, 119836591, 119836592, 119836596, 119836597, 119836598, 119836599, 119836601, 119836602, 119836603, 119836606, 119836607, 119836608, 119836609, 119836612, 119836613, 119836614, 119836615, 119836616, 119836660, 119836661, 119836662, 119836663, 119836820, 119838886, 119838887, 119838888, 119838889, 119838974.
